AGORA2 Faecalibacterium prausnitzii A2 165: Propanoate metabolism
Organism: Faecalibacterium prausnitzii A2 165
8 reactions and 9 genes.

1. 2-Hydroxybutyrate:NAD+ Oxidoreductase, EC 1.1.1.27
   2-Hydroxybutyrate + NAD+ ⇌ 2-Oxobutanoate + H+ + NADH  (cytosol)
   Genes: g.1372.peg.227

2. 2-Oxobutanoate formate lyase, EC 2.3.1.54
   2-Oxobutanoate + CoA → Formate + Propanoyl-CoA  (cytosol)
   Genes: g.1372.peg.1335

3. Phosphate acetyltransferase, EC 2.3.1.8
   phosphate + Propanoyl-CoA → CoA + Propanoyl phosphate  (cytosol)
   Genes: g.1372.peg.2411

4. Propionate kinase, EC 2.7.2.1
   ADP + Propanoyl phosphate ⇌ ATP + Propionate  (cytosol)
   Genes: g.1372.peg.1864

5. S 2 Methyl 3 oxopropanoyl CoA pyruvate carboxyltransferase
   (S)-methylmalonyl-CoA(5-) + Pyruvate ⇌ Oxaloacetate + Propanoyl-CoA  (cytosol)
   Genes: g.1372.peg.867

6. Malonyl CoA pyruvate carboxytransferase
   Malonyl-CoA + Pyruvate ⇌ Acetyl-CoA + Oxaloacetate  (cytosol)
   Genes: g.1372.peg.867

7. Acetoacetyl Coenzyme A:Acetate Coa-Transferase, EC 6.2.1.16
   Acetoacetate + ATP + CoA → Acetoacetyl-CoA + AMP + Diphosphate  (cytosol)
   Genes: (g.1372.peg.1493 or g.1372.peg.2130 or g.1372.peg.1346) and unknown gene

8. 3-Oxopropanoate:NADP+ oxidoreductase (decarboxylating, CoA-acetylating)
   CoA + 3-oxopropanoate + NADP+ ⇌ H+ + Malonyl-CoA + NADPH  (cytosol)
   Genes: g.1372.peg.117

Genes: g.1372.peg.227, g.1372.peg.1493, g.1372.peg.2130, g.1372.peg.1346, g.1372.peg.867, g.1372.peg.117, g.1372.peg.1335, g.1372.peg.1864, g.1372.peg.2411